Organism: Ovis aries

Receptors in cell-cell communication lists:
- CD44: listed by ConnectomeDB2025; inferred from the human pair; PMID 11825898
- ITGAV: listed by ConnectomeDB2025; inferred from the human pair; PMID 21642437
- ITGB3: listed by ConnectomeDB2025; inferred from the human pair; PMID 21642437

Ligand: DMP1